# Tyrosine metabolism - Faecalibacterium duncaniae A2165
KEGG pathway fpra00350
Organism: Faecalibacterium duncaniae A2165 (Prokaryotes > Bacteria > Clostridia > Faecalibacterium)
Genes are placed on KEGG's reference pathway by orthology. The organism may not use every step.
Class: Metabolism > Amino acid metabolism

## Reactions
  L-Tyrosine <=> 3-(4-Hydroxyphenyl)pyruvate. L-Tyrosine + 2-Oxoglutarate <=> 3-(4-Hydroxyphenyl)pyruvate + L-Glutamate (R00734, EC 2.6.1.1, 2.6.1.9). Catalysed by histidinol-phosphate aminotransferase: CG447_06750; aspartate aminotransferase: CG447_07695.
